Pathway: O-Antigen nucleotide sugar biosynthesis - Salmo salar (Atlantic salmon)
KEGG pathway sasa00541
Organism: Salmo salar (Atlantic salmon) (Eukaryotes > Animals > Fishes > other Teleostei)
The steps and any description are KEGG's general ones. This genome's genes are matched to them by orthology.
Class: Metabolism > Glycan biosynthesis and metabolism

## CMP-Neu5Ac/Neu5Gc biosynthesis, animals, UDP-GlcNAc => CMP-Neu5Ac => CMP-Neu5Gc (module M00955, complete in this genome)
Step 1: UDP-N-acetyl-alpha-D-glucosamine => N-Acetyl-D-mannosamine. UDP-N-acetyl-alpha-D-glucosamine + H2O <=> N-Acetyl-D-mannosamine + UDP (R00414, EC 3.2.1.183). Catalysed by bifunctional UDP-N-acetylglucosamine 2-epimerase / N-acetylmannosamine kinase: 106602595, 106609886.
Step 2: N-Acetyl-D-mannosamine => N-Acetyl-D-mannosamine 6-phosphate. ATP + N-Acetyl-D-mannosamine <=> ADP + N-Acetyl-D-mannosamine 6-phosphate (R02705, EC 2.7.1.60). Catalysed by bifunctional UDP-N-acetylglucosamine 2-epimerase / N-acetylmannosamine kinase: 106602595, 106609886.
Step 3: N-Acetyl-D-mannosamine 6-phosphate <=> N-Acetylneuraminate 9-phosphate. N-Acetylneuraminate 9-phosphate + Orthophosphate <=> N-Acetyl-D-mannosamine 6-phosphate + Phosphoenolpyruvate + H2O (R04435, EC 2.5.1.56, 2.5.1.57). Catalysed by sialic acid synthase: nansa (100195066), 106594767, 106609889.
Step 4: N-Acetylneuraminate 9-phosphate => N-Acetylneuraminate. N-Acetylneuraminate 9-phosphate + H2O <=> N-Acetylneuraminate + Orthophosphate (R01805, EC 3.1.3.29). Catalysed by N-acylneuraminate-9-phosphatase: nanp (106604799).
Step 5: N-Acetylneuraminate <=> CMP-N-acetylneuraminate. CTP + N-Acetylneuraminate <=> Diphosphate + CMP-N-acetylneuraminate (R01117, EC 2.7.7.43). Catalysed by N-acylneuraminate/3-deoxy-D-glycero-D-galacto-nononate cytidylyltransferase: neua (100194895), 106576595, 106578766, 106590764, 106590838, 106593487, NEUA (106596479), 106597166, 106597185, 106597441, 106597467, 106597528, 106597536.
Step 6: CMP-N-acetylneuraminate => CMP-N-glycoloylneuraminate. CMP-N-acetylneuraminate + 2 Ferrocytochrome b5 + Oxygen + 2 H+ <=> CMP-N-glycoloylneuraminate + 2 Ferricytochrome b5 + H2O (R01115, EC 1.14.18.2). Catalysed by CMP-N-acetylneuraminate monooxygenase: 106604887, 106609768, 106609788.

## GDP-L-Fuc biosynthesis, GDP-Man => GDP-L-Fuc (module M01016, complete in this genome)
Step 1: GDP-mannose => GDP-4-dehydro-6-deoxy-D-mannose. GDP-mannose <=> GDP-4-dehydro-6-deoxy-D-mannose + H2O (R00888, EC 4.2.1.47). Catalysed by GDPmannose 4,6-dehydratase: gmds (100196344).
Step 2: GDP-4-dehydro-6-deoxy-D-mannose => GDP-L-fucose. GDP-L-fucose + NADP+ <=> GDP-4-dehydro-6-deoxy-D-mannose + NADPH + H+ (R05692, EC 1.1.1.271). Catalysed by GDP-L-fucose synthase: FCL (100136418), fcl (100196310), 106560379, 106564818, 106606805.

## Further reactions
- UDP-glucose => UDP-glucuronate. UDP-glucose + H2O + 2 NAD+ <=> UDP-glucuronate + 2 NADH + 2 H+ (R00286, EC 1.1.1.22). Catalysed by UDPglucose 6-dehydrogenase: 106563617, 106603042.
- dTDP-glucose => dTDP-4-oxo-6-deoxy-D-glucose. dTDP-glucose <=> dTDP-4-oxo-6-deoxy-D-glucose + H2O (R06513, EC 4.2.1.46). Catalysed by dTDP-glucose 4,6-dehydratase: tgds (106575546).
- D-Mannose 6-phosphate => 3-Deoxy-D-glycero-D-galacto-non-2-ulopyranosonate 9-phosphate. Phosphoenolpyruvate + D-Mannose 6-phosphate + H2O <=> 3-Deoxy-D-glycero-D-galacto-non-2-ulopyranosonate 9-phosphate + Orthophosphate (R11439, EC 2.5.1.132). Catalysed by sialic acid synthase: nansa, 106594767, 106609889.
- 3-Deoxy-D-glycero-D-galacto-non-2-ulopyranosonate => CMP-3-deoxy-D-glycero-D-galacto-non-2-ulopyranosonate. CTP + 3-Deoxy-D-glycero-D-galacto-non-2-ulopyranosonate <=> Diphosphate + CMP-3-deoxy-D-glycero-D-galacto-non-2-ulopyranosonate (R11441, EC 2.7.7.92). Catalysed by N-acylneuraminate/3-deoxy-D-glycero-D-galacto-nononate cytidylyltransferase: neua, 106576595, 106578766, 106590764, 106590838, 106593487, NEUA, 106597166, 106597185, 106597441, 106597467, 106597528, 106597536.
- D-Mannose 1-phosphate <=> GDP-mannose. GTP + D-Mannose 1-phosphate <=> Diphosphate + GDP-mannose (R00885, EC 2.7.7.13). Catalysed by mannose-1-phosphate guanylyltransferase: gmpaa (100196726), 106581839, gmppb (106583771).
- Ferrocytochrome b5 + N-Acetylneuraminate => Ferricytochrome b5 + N-Glycoloyl-neuraminate. N-Acetylneuraminate + 2 Ferrocytochrome b5 + Oxygen + 2 H+ <=> N-Glycoloyl-neuraminate + 2 Ferricytochrome b5 + H2O (R01803, EC 1.14.18.2). Catalysed by CMP-N-acetylneuraminate monooxygenase: 106604887, 106609768, 106609788.
- N-Glycoloyl-neuraminate <=> CMP-N-glycoloylneuraminate. CTP + N-Glycoloyl-neuraminate <=> Diphosphate + CMP-N-glycoloylneuraminate (R04215, EC 2.7.7.43). Catalysed by N-acylneuraminate/3-deoxy-D-glycero-D-galacto-nononate cytidylyltransferase: neua, 106576595, 106578766, 106590764, 106590838, 106593487, NEUA, 106597166, 106597185, 106597441, 106597467, 106597528, 106597536.
- Ferricytochrome b5 => Ferrocytochrome b5. NADH + 2 Ferricytochrome b5 <=> NAD+ + 2 Ferrocytochrome b5 + H+ (R00100, EC 1.6.2.2). Catalysed by cytochrome-b5 reductase: NB5R1 (106565421), cyb5r2 (106573223), 106576319, 106579451, 106583258, 106605484, 106605501, NB5R3 (106609412).
- N-Acetylneuraminate => N-Acetyl-D-mannosamine. N-Acetylneuraminate <=> N-Acetyl-D-mannosamine + Pyruvate (R01811, EC 4.1.3.3). Catalysed by N-acetylneuraminate lyase: npl (100194810).
- D-Glucose 1-phosphate <=> UDP-glucose. UTP + D-Glucose 1-phosphate <=> Diphosphate + UDP-glucose (R00289, EC 2.7.7.9). Catalysed by UTP--glucose-1-phosphate uridylyltransferase: ugpa (100195257), 106585850.
- N-Acetyl-alpha-D-glucosamine 1-phosphate => UDP-N-acetyl-alpha-D-glucosamine. UTP + N-Acetyl-alpha-D-glucosamine 1-phosphate <=> Diphosphate + UDP-N-acetyl-alpha-D-glucosamine (R00416, EC 2.7.7.23). Catalysed by UDP-N-acetylglucosamine/UDP-N-acetylgalactosamine diphosphorylase: 106560290, uap1l1 (106570552), 106584139.

## Modules complete in this genome
- CMP-Neu5Ac/Neu5Gc biosynthesis, animals, UDP-GlcNAc => CMP-Neu5Ac => CMP-Neu5Gc (M00955)
- GDP-L-Fuc biosynthesis, GDP-Man => GDP-L-Fuc (M01016)
